23S rRNA modification in Zophobihabitans entericus IPMB12

Genome GCF_011745665.1 (Gammaproteobacteria); 10 of 12 orthologous groups present.

- RlmE, 23S rRNA U2552 (ribose-2'-O)-methylase RlmE/FtsJ (COG0293; EC 2.1.1.166): IPMB12_RS02830 (WP_166914753.1, 208 aa)
  uridine(2552) in 23S rRNA + S-adenosyl-L-methionine = 2'-O-methyluridine(2552) in 23S rRNA + S-adenosyl-L-homocysteine + H(+)
- RlmH, 23S rRNA pseudoU1915 N3-methylase RlmH (COG1576; EC 2.1.1.177): IPMB12_RS08130 (WP_166916667.1, 156 aa)
  pseudouridine(1915) in 23S rRNA + S-adenosyl-L-methionine = N(3)-methylpseudouridine(1915) in 23S rRNA + S-adenosyl-L-homocysteine + H(+)
- RlmJ, 23S rRNA A2030 N6-methylase RlmJ (COG2961; EC 2.1.1.266): IPMB12_RS04900 (WP_166915503.1, 280 aa)
  adenosine(2030) in 23S rRNA + S-adenosyl-L-methionine = N(6)-methyladenosine(2030) in 23S rRNA + S-adenosyl-L-homocysteine + H(+)
- RlmK, 23S rRNA G2069 N7-methylase RlmK or C1962 C5-methylase RlmI (COG1092; EC 2.1.1.264): IPMB12_RS09315 (WP_166917080.1, 712 aa)
  guanosine(2069) in 23S rRNA + S-adenosyl-L-methionine = N(2)-methylguanosine(2069) in 23S rRNA + S-adenosyl-L-homocysteine + H(+)
- RlmL, 23S rRNA G2445 N2-methylase RlmL (COG0116; EC 2.1.1.173): IPMB12_RS09315 (WP_166917080.1, 712 aa)
  guanosine(2445) in 23S rRNA + S-adenosyl-L-methionine = N(2)-methylguanosine(2445) in 23S rRNA + S-adenosyl-L-homocysteine + H(+)
- RlmM, 23S rRNA C2498 (ribose-2'-O)-methylase RlmM (COG2933; EC 2.1.1.186): IPMB12_RS00430 (WP_166913869.1, 365 aa)
  cytidine(2498) in 23S rRNA + S-adenosyl-L-methionine = 2'-O-methylcytidine(2498) in 23S rRNA + S-adenosyl-L-homocysteine + H(+)
- RlmN, 23S rRNA A2503 and tRNA A37 adenine C2-methylase RlmN (COG0820; EC 2.1.1.192): IPMB12_RS01845 (WP_228720389.1, 382 aa)
  (1) adenosine(2503) in 23S rRNA + 2 reduced [2Fe-2S]-[ferredoxin] + 2 S-adenosyl-L-methionine = 2-methyladenosine(2503) in 23S rRNA + 5'-deoxyadenosine + L-methionine + 2 oxidized [2Fe-2S]-[ferredoxin] + S-adenosyl-L-homocysteine. (2) adenosine(37) in tRNA + 2 reduced [2Fe-2S]-[ferredoxin] + 2 S-adenosyl-L-methionine = 2-methyladenosine(37) in tRNA + 5'-deoxyadenosine + L-methionine + 2 oxidized [2Fe-2S]-[ferredoxin] + S-adenosyl-L-homocysteine
- RlhA, 23S rRNA C2501 and tRNA U34 5'-hydroxylation protein RlhA/YrrN/YrrO (COG0826): IPMB12_RS00390 (WP_166913855.1, 331 aa), IPMB12_RS00395 (WP_166913858.1, 291 aa), IPMB12_RS06580 (WP_166916143.1, 454 aa), IPMB12_RS07605 (WP_166917733.1, 636 aa)
- RluA, 23S rRNA- or tRNA-specific pseudouridine synthase RluA (COG0564; EC 5.4.99.28;EC 5.4.99.29): IPMB12_RS06115 (WP_166915969.1, 235 aa), IPMB12_RS09220 (WP_166917052.1, 325 aa), IPMB12_RS09285 (WP_166917074.1, 216 aa), IPMB12_RS09295 (WP_166917076.1, 319 aa)
  uridine(32) in tRNA = pseudouridine(32) in tRNA; uridine(746) in 23S rRNA = pseudouridine(746) in 23S rRNA
- YhaM, 23S rRNA maturation 3'-5' exoribonuclease YhaM (COG3481): IPMB12_RS06980 (WP_166916270.1, 609 aa)
Not found in this genome: RlmF (COG3129), MrnC (COG1939)
